Pinene, camphor and geraniol degradation - Chryseobacterium gleum
KEGG pathway cgle00907
Organism: Chryseobacterium gleum (Prokaryotes > Bacteria > Bacteroidota > Chryseobacterium)
Genes are placed on KEGG's reference pathway by orthology. The organism may not use every step.
Class: Metabolism > Metabolism of terpenoids and polyketides

## Reactions
- 3-Hydroxy-3-(4-methylpent-3-en-1-yl)glutaryl-CoA => 7-Methyl-3-oxo-6-octenoyl-CoA. 3-Hydroxy-3-(4-methylpent-3-en-1-yl)glutaryl-CoA <=> 7-Methyl-3-oxo-6-octenoyl-CoA + Acetate (R08090, EC 4.1.3.4). Catalysed by hydroxymethylglutaryl-CoA lyase: yngG (NCTC11432_03406).
- 7-Methyl-3-oxo-6-octenoyl-CoA => 5-Methylhex-4-enoyl-CoA. 7-Methyl-3-oxo-6-octenoyl-CoA + CoA <=> 5-Methylhex-4-enoyl-CoA + Acetyl-CoA (R08091, EC 2.3.1.16). Catalysed by acetyl-CoA acyltransferase: fadA (NCTC11432_00427).
- 3-Hydroxy-5-methylhex-4-enoyl-CoA => 5-Methyl-3-oxo-4-hexenoyl-CoA. 3-Hydroxy-5-methylhex-4-enoyl-CoA + NAD+ <=> 5-Methyl-3-oxo-4-hexenoyl-CoA + NADH + H+ (R08094, EC 1.1.1.35). Catalysed by 3-hydroxyacyl-CoA dehydrogenase: fadB2 (NCTC11432_02002).
- 5-Methyl-3-oxo-4-hexenoyl-CoA => 3-Methylcrotonyl-CoA. 5-Methyl-3-oxo-4-hexenoyl-CoA + CoA <=> 3-Methylcrotonyl-CoA + Acetyl-CoA (R08095, EC 2.3.1.16). Catalysed by acetyl-CoA acyltransferase: fadA.
